A KEGG organism pathway
Organism: Plutella xylostella (diamondback moth) (Eukaryotes > Animals > Insects > Lepidoptera)
Projected from a reference pathway through KEGG orthologs, so not all of it need apply to this organism.

Reaction sequence 1
Step 1: Triacylglycerol => 1,2-Diacyl-sn-glycerol. Triacylglycerol + H2O <=> 1,2-Diacyl-sn-glycerol + Fatty acid (R02250, EC 3.1.1.3). Catalysed by bile salt-stimulated lipase: ae40 (105390814); pancreatic triacylglycerol lipase: LOC105387530 (105387530), LOC105391170 (105391170), LOC105395737 (105395737), LOC105381580 (105381580), 125491423.
Step 2: 1,2-Diacyl-sn-glycerol => 1-Acylglycerol. 1,2-Diacyl-sn-glycerol + H2O <=> 1-Acylglycerol + Fatty acid (R02687, EC 3.1.1.3). Catalysed by bile salt-stimulated lipase: ae40; pancreatic triacylglycerol lipase: LOC105387530, LOC105391170, LOC105395737, LOC105381580, 125491423.
Step 3: 1-Acylglycerol => Glycerol. 1-Acylglycerol + H2O <=> Glycerol + Fatty acid (R01351, EC 3.1.1.23). Catalysed by abhydrolase domain-containing protein 16A: LOC105387092 (105387092).

Reaction sequence 2 (genes listed for only part of it)
Step 1: sn-Glycerol 3-phosphate => 1-Acyl-sn-glycerol 3-phosphate. sn-Glycerol 3-phosphate + Acyl-CoA <=> 1-Acyl-sn-glycerol 3-phosphate + CoA (R00851, EC 2.3.1.15). Catalysed by glycerol-3-phosphate O-acyltransferase 1/2: mino (105387254); glycerol-3-phosphate O-acyltransferase 3/4: Gpat4 (105389960).
Step 2: 1-Acyl-sn-glycerol 3-phosphate => Phosphatidate. Phosphatidate + CoA <=> 1-Acyl-sn-glycerol 3-phosphate + Acyl-CoA (R02241, EC 2.3.1.51). Catalysed by lysophosphatidate acyltransferase: AGPAT3 (105385376); lysocardiolipin and lysophospholipid acyltransferase: LOC105386713 (105386713); lysophosphatidic acid acyltransferase / lysophosphatidylinositol acyltransferase: LOC105382659 (105382659).
Step 3: Phosphatidate => 1,2-Diacyl-sn-glycerol. Phosphatidate + H2O <=> 1,2-Diacyl-sn-glycerol + Orthophosphate (R02239, EC 3.1.3.4). Catalysed by phospholipid phosphatase: LOC105387945 (105387945), LOC105387947 (105387947), LOC119690559 (119690559), LOC119690564 (119690564); phosphatidate phosphatase LPIN: Lpin (105387116); diacylglycerol diphosphate phosphatase / phosphatidate phosphatase: LOC105382050 (105382050), LOC119691116 (119691116), LOC125490455 (125490455).
Step 4: 1,2-Diacyl-sn-glycerol => Triacylglycerol. Reaction R02251. No gene is listed for this step.

Further reactions
  Glycerol => sn-Glycerol 3-phosphate. ATP + Glycerol <=> ADP + sn-Glycerol 3-phosphate (R00847, EC 2.7.1.30). Catalysed by glycerol kinase: Gk1 (105396726), Gk-2 (105391204), Gk2 (105392634).
  1-Acylglycerol => 1,2-Diacyl-sn-glycerol. Acyl-CoA + 1-Acylglycerol <=> CoA + 1,2-Diacyl-sn-glycerol (R03755, EC 2.3.1.22). Catalysed by 2-acylglycerol O-acyltransferase 2: 105392577.
  1,2-Diacyl-sn-glycerol => Phosphatidate. ATP + 1,2-Diacyl-sn-glycerol <=> ADP + Phosphatidate (R02240, EC 2.7.1.107). Catalysed by diacylglycerol kinase (ATP): Dgk (105381300).
  1-Acylglycerol => 1,2-Diacyl-sn-glycerol. 2,3-Dehydroacyl-CoA + 1-Acylglycerol <=> CoA + 1,2-Diacyl-sn-glycerol (R03756, EC 2.3.1.22). Catalysed by 2-acylglycerol O-acyltransferase 2: 105392577.
  D-Glyceraldehyde <=> D-Glycerate. D-Glyceraldehyde + NAD+ + H2O <=> D-Glycerate + NADH + H+ (R01752, EC 1.2.1.3). Catalysed by aldehyde dehydrogenase (NAD+): 105382838, Aldh (105390940); aldehyde dehydrogenase family 7 member A1: Aldh7A1 (105385639).
  D-Glycerate => 2-Phospho-D-glycerate. D-Glycerate + ATP <=> 2-Phospho-D-glycerate + ADP (R08572, EC 2.7.1.165). Catalysed by glycerate 2-kinase: 105381992.
  Glycerol <=> D-Glyceraldehyde. Glycerol + NADP+ <=> D-Glyceraldehyde + NADPH + H+ (R01041, EC 1.1.1.2). Catalysed by alcohol dehydrogenase (NADP+): LOC105398444 (105398444).

The pathway described above: Glycerolipid metabolism - Plutella xylostella (diamondback moth)
KEGG pathway pxy00561
Class: Metabolism > Lipid metabolism

Modules complete in this genome
  Acylglycerol degradation (M00098)
